One subsystem of Oleispira_sp__MAG_03__testmultiplegenomes_RAST_fbamodel_SEED_model (TheMEMOLab/SalmonMicrobialGenomeAtlas_SMGA), a genome-scale metabolic model of Oleispira sp.: 7 reactions and 5 genes.
The model file names no subsystems; reactions are grouped by the subsystem or pathway that their identifiers have in BiGG, VMH, KEGG or MetaCyc, so a group may be only a fragment of its pathway.

reaction | equation | compartment | EC | gene rule | PMID
UDP-N-acetylmuramoyl-L-alanyl-D-glutamyl-L-lysine:alanyl-D-alanine | ATP + Ala-Ala + UDP-N-acetylmuramoyl-L-alanyl-gamma-D-glutamyl-L-lysine => ADP + Phosphate + H+ + UDPMurAc(oyl-L-Ala-D-gamma-Glu-L-Lys-D-Ala-D-Ala) | cytosol_0 | 6.3.2.10 | Oleispira_sp._MAG_03__testmultiplegenomes.RAST.CDS.2405 | -
UDPMurAcoyl L Ala D gamma Glu L Lys D Ala D Ala undecaprenyl phosphate phospho N acetylmuramoyl pentapeptide transferase | Undecaprenylphosphate + UDPMurAc(oyl-L-Ala-D-gamma-Glu-L-Lys-D-Ala-D-Ala) <=> UMP + MurAc(oyl-L-Ala-D-gamma-Glu-L-Lys-D-Ala-D-Ala)-diphospho- undecaprenol | cytosol_0 | 2.7.8.13 | Oleispira_sp._MAG_03__testmultiplegenomes.RAST.CDS.2404 | -
UDP N acetylmuramoyl L alanyl gamma D glutamyl meso 2 6 diaminopimeloyl D alanyl D alanine undecaprenyl phosphate phospho N acetylmuramoyl pentapeptide transferase | Undecaprenylphosphate + UDP-N-acetylmuramoyl-L-alanyl-D-glutamyl-6-carboxy-L-lysyl-D-alanyl- D-alanine <=> UMP + Undecaprenyl-diphospho-N-acetylmuramoyl-L-alanyl-D-glutamyl-meso-2-6-diaminopimeloyl-D-alanyl-D-alanine | cytosol_0 | 2.7.8.13 | Oleispira_sp._MAG_03__testmultiplegenomes.RAST.CDS.2404 | -
UDP N acetyl D glucosamine undecaprenyl diphospho N acetylmuramoyl L alanyl gamma D glutamyl meso 2 6 diaminopimeloyl D alanyl D alanine 4 beta N acetylglucosaminlytransferase | UDP-N-acetylglucosamine + Undecaprenyl-diphospho-N-acetylmuramoyl-L-alanyl-D-glutamyl-meso-2-6-diaminopimeloyl-D-alanyl-D-alanine <=> UDP + Undecaprenyl-diphospho-N-acetylmuramoyl--N-acetylglucosamine-L-ala-D-glu-meso-2-6-diaminopimeloyl-D-ala-D-ala | cytosol_0 | 2.4.1.227 | Oleispira_sp._MAG_03__testmultiplegenomes.RAST.CDS.2401 | -
UDP N acetyl D glucosamine N acetyl alpha D muramyloyl L Ala gamma D Glu L Lys D Ala D Ala diphosphoundecaprenol 4 beta N acetylglucosaminlytransferase | UDP-N-acetylglucosamine + MurAc(oyl-L-Ala-D-gamma-Glu-L-Lys-D-Ala-D-Ala)-diphospho- undecaprenol <=> UDP + Undecaprenyl-diphospho-N-acetylmuramoyl-(N-acetylglucosamine)-L-alanyl-gamma-D-glutamyl-L-lysyl-D-alanyl-D-alanine | cytosol_0 | 2.4.1.227 | Oleispira_sp._MAG_03__testmultiplegenomes.RAST.CDS.2401 | -
Undecaprenyl diphospho N acetylmuramoyl N acetylglucosamine L alanyl gamma D glutamyl L lysyl D alanyl D alanine ammonia ligase ADP forming | ATP + NH3 + Undecaprenyl-diphospho-N-acetylmuramoyl-(N-acetylglucosamine)-L-alanyl-gamma-D-glutamyl-L-lysyl-D-alanyl-D-alanine => ADP + Phosphate + H+ + Undecaprenyl-diphospho-N-acetylmuramoyl-(N-acetylglucosamine)-L-alanyl-D-isoglutaminyl-L-lysyl-D-alanyl-D-alanine | cytosol_0 | 6.3.5.- | Oleispira_sp._MAG_03__testmultiplegenomes.RAST.CDS.2637 | -
Undecaprenyl-diphosphate phosphohydrolase | H2O + Bactoprenyl diphosphate => Phosphate + 2 H+ + Undecaprenylphosphate | cytosol_0 | 3.6.1.27 | Oleispira_sp._MAG_03__testmultiplegenomes.RAST.CDS.2871 | -

Subsystem: Peptidoglycan biosynthesis